Lipopolysaccharide biosynthesis - Mycoavidus sp. B2-EB
KEGG pathway myco00540
Organism: Mycoavidus sp. B2-EB (Prokaryotes > Bacteria > Betaproteobacteria > Mycoavidus)
Derived from the reference map by orthology, which does not show that the pathway is active here.
Class: Metabolism > Glycan biosynthesis and metabolism

Lipopolysaccharide (LPS) is the major component of the outer membrane of Gram-negative bacteria consisting of three domains: a hydrophobic anchor called lipid A, a non-repeating core oligosaccharide (OS) and a repetitive glycan polymer called O-antigen or O-polysaccharide (O-PS). The enzymes for the biosynthesis of lipid A are well conserved among Gram-negative bacterial species. The core OS connecting lipid A with O-antigen is divided into inner and outer parts. Five core types, K-12 and R1-R4, are identified in Escherichia coli, with the common inner part composed of Kdo (ketodeoxyoctulosonic acid) and Hep (heptose) residues and the outer part made of various sugar residues. O-antigen is the most variable part used for serotyping of pathogenic Escherichia coli, where about 170 types are known. All three domains are involved in toxicity, pathogenicity, antimicrobial resistance and other activities.

KDO2-lipid A biosynthesis, Raetz pathway, LpxL-LpxM type (module M00060, partly present):
Step 1: UDP-N-acetyl-alpha-D-glucosamine => UDP-3-O-(3-hydroxytetradecanoyl)-N-acetylglucosamine. (3R)-3-Hydroxytetradecanoyl-[acyl-carrier protein] + UDP-N-acetyl-alpha-D-glucosamine <=> Acyl-carrier protein + UDP-3-O-(3-hydroxytetradecanoyl)-N-acetylglucosamine (R04567, EC 2.3.1.129). Catalysed by UDP-N-acetylglucosamine acyltransferase: lpxA (MPB2EB_0689).
Step 2: UDP-3-O-(3-hydroxytetradecanoyl)-N-acetylglucosamine => UDP-3-O-(3-hydroxytetradecanoyl)-D-glucosamine. UDP-3-O-(3-hydroxytetradecanoyl)-N-acetylglucosamine + H2O <=> UDP-3-O-(3-hydroxytetradecanoyl)-D-glucosamine + Acetate (R04587, EC 3.5.1.108). Catalysed by UDP-3-O-[3-hydroxymyristoyl] N-acetylglucosamine deacetylase: lpxC (MPB2EB_1417).
Step 3: UDP-3-O-(3-hydroxytetradecanoyl)-D-glucosamine => UDP-2,3-bis(3-hydroxytetradecanoyl)glucosamine. UDP-3-O-(3-hydroxytetradecanoyl)-D-glucosamine + (3R)-3-Hydroxytetradecanoyl-[acyl-carrier protein] <=> UDP-2,3-bis(3-hydroxytetradecanoyl)glucosamine + Acyl-carrier protein (R04550, EC 2.3.1.191). Catalysed by UDP-3-O-[3-hydroxymyristoyl] glucosamine N-acyltransferase: lpxD (MPB2EB_0687).
Step 4: UDP-2,3-bis(3-hydroxytetradecanoyl)glucosamine => Lipid X. UDP-2,3-bis(3-hydroxytetradecanoyl)glucosamine + H2O <=> UMP + Lipid X (R04549, EC 3.6.1.54). Catalysed by UDP-2,3-diacylglucosamine hydrolase: lpxH (MPB2EB_0878).
Step 5: UDP-2,3-bis(3-hydroxytetradecanoyl)glucosamine + Lipid X => Lipid A disaccharide. UDP-2,3-bis(3-hydroxytetradecanoyl)glucosamine + Lipid X <=> UDP + Lipid A disaccharide (R04606, EC 2.4.1.182). Catalysed by lipid-A-disaccharide synthase: lpxB (MPB2EB_0690).
Step 6: Lipid A disaccharide => 2,3,2'3'-Tetrakis(3-hydroxytetradecanoyl)-D-glucosaminyl-1,6-beta-D-glucosamine 1,4'-bisphosphate. ATP + Lipid A disaccharide <=> ADP + 2,3,2'3'-Tetrakis(3-hydroxytetradecanoyl)-D-glucosaminyl-1,6-beta-D-glucosamine 1,4'-bisphosphate (R04657, EC 2.7.1.130). Catalysed by tetraacyldisaccharide 4'-kinase: lpxK (MPB2EB_1528).
Step 7: 2,3,2'3'-Tetrakis(3-hydroxytetradecanoyl)-D-glucosaminyl-1,6-beta-D-glucosamine 1,4'-bisphosphate => 3-Deoxy-D-manno-octulosonyl-lipid IV(A). 2,3,2'3'-Tetrakis(3-hydroxytetradecanoyl)-D-glucosaminyl-1,6-beta-D-glucosamine 1,4'-bisphosphate + CMP-3-deoxy-D-manno-octulosonate <=> 3-Deoxy-D-manno-octulosonyl-lipid IV(A) + CMP (R04658, EC 2.4.99.12). Catalysed by 3-deoxy-D-manno-octulosonic-acid transferase: waaA (MPB2EB_1223).
Step 8: 3-Deoxy-D-manno-octulosonyl-lipid IV(A) => KDO2-lipid IVA. 3-Deoxy-D-manno-octulosonyl-lipid IV(A) + CMP-3-deoxy-D-manno-octulosonate <=> KDO2-lipid IVA + CMP (R05074, EC 2.4.99.13). Catalysed by 3-deoxy-D-manno-octulosonic-acid transferase: waaA.
Step 9: KDO2-lipid IVA => Lauroyl-KDO2-lipid IV(A). Dodecanoyl-[acyl-carrier protein] + KDO2-lipid IVA <=> Lauroyl-KDO2-lipid IV(A) + Acyl-carrier protein (R05146, EC 2.3.1.241). Catalysed by Kdo2-lipid IVA lauroyltransferase/acyltransferase: MPB2EB_0062.
Step 10: Lauroyl-KDO2-lipid IV(A) => KDO2-lipid A. Reaction R05075. No gene is listed for this step.

Further reactions:
* D-Arabinose 5-phosphate => 3-Deoxy-D-manno-octulosonate 8-phosphate. 3-Deoxy-D-manno-octulosonate 8-phosphate + Orthophosphate <=> Phosphoenolpyruvate + D-Arabinose 5-phosphate + H2O (R03254, EC 2.5.1.55). Catalysed by 2-dehydro-3-deoxyphosphooctonate aldolase (KDO 8-P synthase): kdsA1 (MPB2EB_1112).
* 3-Deoxy-D-manno-octulosonate 8-phosphate => 3-Deoxy-D-manno-octulosonate. 3-Deoxy-D-manno-octulosonate 8-phosphate + H2O <=> 3-Deoxy-D-manno-octulosonate + Orthophosphate (R03350, EC 3.1.3.45). Catalysed by 3-deoxy-D-manno-octulosonate 8-phosphate phosphatase (KDO 8-P phosphatase): MPB2EB_0471.
* 3-Deoxy-D-manno-octulosonate => CMP-3-deoxy-D-manno-octulosonate. CTP + 3-Deoxy-D-manno-octulosonate <=> Diphosphate + CMP-3-deoxy-D-manno-octulosonate (R03351, EC 2.7.7.38). Catalysed by 3-deoxy-manno-octulosonate cytidylyltransferase (CMP-KDO synthetase): kdsB_1 (MPB2EB_1496), kdsB_2 (MPB2EB_1530).
* Sedoheptulose 7-phosphate <=> D-glycero-beta-D-manno-Heptose 7-phosphate (R05645, EC 5.3.1.28). Catalysed by D-sedoheptulose 7-phosphate isomerase: gmhA (MPB2EB_1647).
* D-glycero-beta-D-manno-Heptose 7-phosphate => D-glycero-beta-D-manno-Heptose 1,7-bisphosphate. ATP + D-glycero-beta-D-manno-Heptose 7-phosphate <=> ADP + D-glycero-beta-D-manno-Heptose 1,7-bisphosphate (R05646, EC 2.7.1.167). Catalysed by D-glycero-beta-D-manno-heptose-7-phosphate kinase: waaE (MPB2EB_1197).
* D-glycero-beta-D-manno-Heptose 1,7-bisphosphate => D-glycero-beta-D-manno-Heptose 1-phosphate. D-glycero-beta-D-manno-Heptose 1,7-bisphosphate + H2O <=> D-glycero-beta-D-manno-Heptose 1-phosphate + Orthophosphate (R05647, EC 3.1.3.82). Catalysed by D-glycero-D-manno-heptose 1,7-bisphosphate phosphatase: MPB2EB_1315.
* D-glycero-beta-D-manno-Heptose 1-phosphate => ADP-D-glycero-beta-D-manno-heptose. ATP + D-glycero-beta-D-manno-Heptose 1-phosphate <=> Diphosphate + ADP-D-glycero-beta-D-manno-heptose (R05644, EC 2.7.7.70). Catalysed by D-glycero-beta-D-manno-heptose 1-phosphate adenylyltransferase: MPB2EB_1608.
* ADP-D-glycero-beta-D-manno-heptose <=> ADP-L-glycero-beta-D-manno-heptose (R05176, EC 5.1.3.20). Catalysed by ADP-L-glycero-D-manno-heptose 6-epimerase: hldD (MPB2EB_1196).
* Sedoheptulose 7-phosphate <=> D-glycero-alpha-D-manno-Heptose 7-phosphate (R09769, EC 5.3.1.28). Catalysed by D-sedoheptulose 7-phosphate isomerase: gmhA.
* D-glycero-alpha-D-manno-Heptose 1,7-bisphosphate => D-glycero-alpha-D-manno-Heptose 1-phosphate. D-glycero-alpha-D-manno-Heptose 1,7-bisphosphate + H2O <=> D-glycero-alpha-D-manno-Heptose 1-phosphate + Orthophosphate (R09771, EC 3.1.3.83). Catalysed by D-glycero-D-manno-heptose 1,7-bisphosphate phosphatase: MPB2EB_1315.
* Octadecanoyl-[acyl-carrier protein] + H. pylori KDO2-lipid IVA <=> Stearoyl-KDO2-lipid IVA + Acyl-carrier protein (R12193, EC 2.3.1.-). Catalysed by Kdo2-lipid IVA lauroyltransferase/acyltransferase: MPB2EB_0062.
* D-Arabinose 5-phosphate <=> D-Ribulose 5-phosphate (R01530, EC 5.3.1.13). Catalysed by arabinose-5-phosphate isomerase: MPB2EB_0470.
* 3-Deoxy-D-manno-octulosonyl-lipid IV(A) + CMP-3-deoxy-D-manno-octulosonate <=> Di[3-deoxy-D-manno-octulosonyl]-lipid IV(A) + CMP (R06285, EC 2.4.99.13). Catalysed by 3-deoxy-D-manno-octulosonic-acid transferase: waaA.

Other genes on the map:
* waaC1 (MPB2EB_1224): LPS heptosyltransferase-1 [K02841; EC 2.4.99.23]
* waaF (MPB2EB_1359): ADP-heptose--LPS heptosyltransferase II [K02843; EC 2.4.99.24]
* MPB2EB_0821: O-antigen biosynthesis protein [K02847; EC 2.4.99.26]
